TCA cycle in Acidimicrobium ferrooxidans DSM 10331

Genome GCF_000023265.1 (Actinomycetota); 11 of 16 orthologous groups present.

- GltA, Citrate synthase (COG0372; EC 2.3.3.16): AFER_RS09475 (WP_015799226.1, 422 aa), AFER_RS10480 (WP_015799399.1, 267 aa)
  oxaloacetate + acetyl-CoA + H2O = citrate + CoA + H(+)
- AcnA, Aconitase A (COG1048; EC 4.2.1.3): AFER_RS07275 (WP_015798815.1, 755 aa)
  citrate = D-threo-isocitrate
- Icd, Isocitrate dehydrogenase (COG0538; EC 1.1.1.42): AFER_RS09725 (WP_015799269.1, 407 aa)
  D-threo-isocitrate + NADP(+) = 2-oxoglutarate + CO2 + NADPH
- LeuB, Isocitrate dehydrogenase (COG0473; EC 1.1.1.42): AFER_RS07950 (WP_015798938.1, 342 aa), AFER_RS10270 (WP_015799363.1, 483 aa)
  D-threo-isocitrate + NADP(+) = 2-oxoglutarate + CO2 + NADPH
- SucA, 2-oxoglutarate dehydrogenase complex, dehydrogenase (E1) component (COG0567; EC 1.2.4.2): AFER_RS08950 (WP_015799127.1, 1277 aa)
  N(6)-[(R)-lipoyl]-L-lysyl-[protein] + 2-oxoglutarate + H(+) = N(6)-[(R)-S(8)-succinyldihydrolipoyl]-L-lysyl-[protein] + CO2
- SucD, Succinyl-CoA synthetase, alpha subunit (COG0074; EC 6.2.1.5): AFER_RS01650 (WP_015797789.1, 295 aa)
  succinate + ATP + CoA = succinyl-CoA + ADP + phosphate
- SucC, Succinyl-CoA synthetase, beta subunit (COG0045; EC 6.2.1.5): AFER_RS01645 (WP_015797788.1, 382 aa)
  succinate + ATP + CoA = succinyl-CoA + ADP + phosphate
- SdhA, Succinate dehydrogenase, flavoprotein subunit (COG1053; EC 1.3.5.1): AFER_RS01610 (WP_245526012.1, 583 aa)
  a quinone + succinate = fumarate + a quinol
- SdhB/FrdB, Succinate dehydrogenase, Fe-S protein subunit (COG0479; EC 1.3.5.1): AFER_RS01615 (WP_015797782.1, 248 aa)
  a quinone + succinate = fumarate + a quinol
- FumC, Fumarase hydratase, class II (COG0114; EC 4.2.1.2): AFER_RS09225 (WP_015799177.1, 463 aa)
  (S)-malate = fumarate + H2O
- Mdh, Malate dehydrogenase (COG0039; EC 1.1.1.37): AFER_RS09720 (WP_015799268.1, 329 aa)
  (S)-malate + NAD(+) = oxaloacetate + NADH + H(+)
Not found in this genome: AcnB (COG1049), IcdM (COG2838), TtdA (COG1951), FumA (COG1838), AllD (COG2055)
